A KEGG organism pathway
Organism: Ehrlichia ruminantium Welgevonden (France) (Prokaryotes > Bacteria > Alphaproteobacteria > Ehrlichia)
Derived from the reference map by orthology, which does not show that the pathway is active here.

## Genes
* rpoB (ERWE_CDS_01710): DNA-directed RNA polymerase beta chain [K03043; EC 2.7.7.6]
* rpoC (ERWE_CDS_01720): DNA-directed RNA polymerase beta' chain [K03046; EC 2.7.7.6]
* rpoA (ERWE_CDS_06150): DNA-directed RNA polymerase alpha chain [K03040; EC 2.7.7.6]
* rpoZ (ERWE_CDS_03050): Probable DNA-directed RNA polymerase omega chain [K03060; EC 2.7.7.6]

Name of this pathway: RNA polymerase - Ehrlichia ruminantium Welgevonden (France)
KEGG pathway erw03020
Class: Genetic Information Processing > Transcription
